Glycerophospholipid metabolism in Cytobacillus oceanisediminis

Class: Membrane lipid metabolism. Proteins placed by automatic annotation (unreviewed entries).

Member: glycerol-3-phosphate dehydrogenase [NAD(P)(+)] (EC 1.1.1.94); glycerol-3-phosphate dehydrogenase (NAD(+)) (EC 1.1.1.8). Genes: gpsA (IQ19_01533, A0A562K112)
  sn-glycerol 3-phosphate + NAD(+) = dihydroxyacetone phosphate + NADH + H(+) [RHEA:11092]
  sn-glycerol 3-phosphate + NADP(+) = dihydroxyacetone phosphate + NADPH + H(+) [RHEA:11096]
Member: heptaprenylglyceryl phosphate synthase (EC 2.5.1.n9). Genes: pcrB (IQ19_05460, A0A562J567)
  sn-glycerol 1-phosphate + all-trans-heptaprenyl diphosphate = 3-heptaprenyl-sn-glycero-1-phosphate + diphosphate [RHEA:33495]
